monolignol glucosides biosynthesis

Organism: Brassica rapa FPsc
Source: Brapa_FPscCyc table of 20180702 (computationally predicted pathway/genome database)

Reaction steps:
1. UDP-α-D-glucose + dihydroconiferyl alcohol => H+ + dihydroconiferyl alcohol glucoside + UDP (EC 2.4.1; RXN-95)
   no enzyme is linked to this step in the database
2. UDP-α-D-glucose + sinapaldehyde => H+ + sinapaldehyde glucoside + UDP (EC 2.4.1; RXN-92)
   enzyme: UDP-glucose:sinapaldehyde 4-β-D-glucosyltransferase, encoded by Brara.A02121, Brara.C04324, Brara.C04325
3. UDP-α-D-glucose + coniferaldehyde => H+ + coniferaldehyde glucoside + UDP (EC 2.4.1; RXN-91)
   enzyme: UDP-glucose:coniferaldehyde 4-β-D-glucosyltransferase, encoded by Brara.A02121, Brara.C04324, Brara.C04325
4. UDP-α-D-glucose + sinapyl alcohol => H+ + syringin + UDP (EC 2.4.1.111; RXN-90)
   no enzyme is linked to this step in the database

Genes (3): Brara.A02121, Brara.C04324, Brara.C04325

Identifier: PWY-83
Pathway class: Lignin Biosynthesis; Metabolic Clusters
Evidence in the reference record: author statement, experimental
References: PMID 11042211, 10973093, 5593877, 4731963, 11430981, 10853, 6210530, 15907484, 11430982, 9211851

Summary (from the reference record of this pathway):
General background: In terms of both frequency and magnitude of plant biomass accumulation, the transfer of the glycosyl moiety is one of the most important biochemical reactions known. Two-thirds of the biosphere`s carbon existing as carbohydrates is due to this kind of reaction. Transfer of the glycosyl moiety from sugar nucleotides to a large number and molecular diversity of acceptors is catalyzed by glycosyltransferases. Glucosyltransferases as one subclass of glycosyltransferases are involved in the glucosylation of a broad variety of secondary plant metabolites, amongst them monolignols involved in the metabolic sequence of lignin biosynthesis. Modifying enzymes such as the multigene family of glucosyltransferases contribute to the plasticity of metabolism where corresponding products are either involved in a particular biosynthetic route or may act as gateways into different metabolic pathways [PMID 11042211] [PMID 10973093]. The presence and significance to lignification of glucosylated cinnamyl alcohols in the cambium of woody plants were emphasized several decades ago by Freudenberg [PMID 5593877]. Although glucosyltransferases in general may cover a broad substrate spectrum it has been demonstrated that certain glucosyltransferases exhibit a rather strict specificity towards their substrates [PMID 4731963] [PMID 11430981] [PMID 15907484]. About the pathway: The most prominent monolignol glucoside accumulating in a variety of plants is the 4-O-β-D-glucopyranoside of trans-coniferyl alcohol, i.e. coniferin (coniferin metabolism). The enzyme catalyzing the formation of coniferin has been purified from different plant sources [PMID 10853] and appears to be most active in developing xylem of gymnosperms [PMID 6210530] [PMID 11430981]. The UDPG:coniferyl alcohol glucosyltransferase (CAGT) also glucosylates sinapyl alcohol with high efficiency in pine cambium and cell cultures of Forsythia and Rosa spec. [PMID 10853]. In addition, coniferyl and sinapyl aldehydes have been converted with comparable catalytic efficiency [PMID 6210530] [PMID 11430981] [PMID 10853]. Recent investigation of the multigene family encoding enzymes conjugating lignin monomers in Arabidopsis thaliana [PMID 15907484] revealed a single gene expressing a CAGT highly specific for coniferyl and sinapyl aldehydes. The recombinant expressed enzyme significantly differs from the other members of this gene family with regard to substrate preference as they specifically encode enzymes for the glucosylation of the monolignol alcohols. These findings confirm the long assumed incorporation of aldehydic components into lignin because the phloroglucinol-HCl lignin specific dye reaction depends on the presence of aldehyde groups. Additionally, it has been demonstrated that dihydroconiferyl alcohol, a monomer isolated from developing xylem of Pinus contorta but usually not regarded as an important component of the lignin biosynthetic pathway had also been converted into the 4-O-β-D-glucopyranoside[PMID 11430981]. Moreover, the catalytic activity for the formation of dihydroconiferyl alcohol has been found in the microsomal fraction of developing pine xylem [PMID 11430982]. In addition, this rare monolignol has been determined as a major component in lignin of a mutant loblolly pine accounting for around 30% per unit [PMID 9211851] emphasizing the metabolic plasticity of monomeric components involved in lignin biosynthesis.
